Organism: Fermentimonas caenicola. Proteins placed by automatic annotation (unreviewed entries).

Sub-pathway: adenosylcobalamin from cob(II)yrinate a,c-diamide
Step 2 of 7: corrinoid adenosyltransferase (EC 2.5.1.17). Genes: ING2E5B_2064 (A0A098C305)
  2 cob(II)alamin + reduced [electron-transfer flavoprotein] + 2 ATP = 2 adenosylcob(III)alamin + 2 triphosphate + oxidized [electron-transfer flavoprotein] + 3 H(+) [RHEA:28671]
  2 cob(II)yrinate a,c diamide + reduced [electron-transfer flavoprotein] + 2 ATP = 2 adenosylcob(III)yrinate a,c-diamide + 2 triphosphate + oxidized [electron-transfer flavoprotein] + 3 H(+) [RHEA:11528]

Pathway: adenosylcobalamin biosynthesis (cofactor biosynthesis) in Fermentimonas caenicola.
